Organism: Gallus gallus. Proteins placed by automatic annotation (unreviewed entries).

Sub-pathway: S-methyl-5-thio-alpha-D-ribose 1-phosphate from S-methyl-5'-thioadenosine (phosphorylase route)
Step 1 of 1: S-methyl-5'-thioadenosine phosphorylase (EC 2.4.2.28). Genes: MTAP (RCJMB04_34g8, Q5ZHQ7)
  S-methyl-5'-thioadenosine + phosphate = 5-(methylsulfanyl)-alpha-D-ribose 1-phosphate + adenine [RHEA:11852]

Pathway: L-methionine biosynthesis via salvage pathway (amino-acid biosynthesis) in Gallus gallus.
